Organism: Tripterygium wilfordii
Source: MapMan bin assignment (PLAZA 5.0)

Genes assigned to this bin (2):
- TWI36G0222
- TWI75G0473

MapMan bin: Photosynthesis > photophosphorylation > photosystem II > assembly > assembly factor (Psb29)
Identifier: 1.1.1.3.10
Parent bin: Photosynthesis > photophosphorylation > photosystem II > assembly
